Basal transcription factors - Cariama cristata (Red-legged seriema)
KEGG pathway ccri03022
Organism: Cariama cristata (Red-legged seriema) (Eukaryotes > Animals > Birds > Cariamiformes)
The steps and any description are KEGG's general ones. This genome's genes are matched to them by orthology.
Class: Genetic Information Processing > Transcription

Genes:
* GTF2A1L (104162436): TFIIA-alpha and beta-like factor [K03122]
* GTF2A2 (104159054): transcription initiation factor IIA subunit 2 [K03123]
* GTF2B (104159739): transcription initiation factor IIB [K03124]
* TBP (104162607): TATA-box-binding protein isoform X1 [K03120]
* TBPL1 (104156258): TATA box-binding protein-like protein 1 [K03120]
* 104156421: TATA box-binding protein-like protein 2 [K03120]
* 104155270: LOW QUALITY PROTEIN: transcription initiation factor TFIID subunit 1-like [K03125; EC 2.3.1.48, 2.7.11.1]
* TAF2 (104166605): transcription initiation factor TFIID subunit 2 [K03128]
* TAF7L (104163634): transcription initiation factor TFIID subunit 7-like [K03132]
* TAF8 (104165590): transcription initiation factor TFIID subunit 8 [K14649]
* TAF3 (104161420): transcription initiation factor TFIID subunit 3 [K14650]
* TAF10 (104157491): transcription initiation factor TFIID subunit 10 [K03134]
* TAF5L (104168918): TAF5-like RNA polymerase II p300/CBP-associated factor-associated factor 65 kDa subunit 5L [K03130]
* TAF5 (104158227): transcription initiation factor TFIID subunit 5 [K03130]
* TAF4 (104157284): transcription initiation factor TFIID subunit 4 [K03129]
* TAF4B (104168365): transcription initiation factor TFIID subunit 4B [K03129]
* TAF12 (104156763): transcription initiation factor TFIID subunit 12 [K03126]
* 104162628: transcription initiation factor TFIID subunit 9-like [K14535]
* TAF13 (104156797): transcription initiation factor TFIID subunit 13 [K03127]
* TAF15 (104165609): TATA-binding protein-associated factor 2N [K14651]
* GTF2E1 (104169338): general transcription factor IIE subunit 1 [K03136]
* 104167846: general transcription factor IIE subunit 1-like [K03136]
* GTF2E2 (104167202): transcription initiation factor IIE subunit beta [K03137]
* GTF2H1 (104164539): general transcription factor IIH subunit 1 [K03141]
* 104164886: general transcription factor IIH subunit 2 [K03142]
* GTF2H3 (104155282): general transcription factor IIH subunit 3 [K03143]
* ERCC3 (104154972): TFIIH basal transcription factor complex helicase XPB subunit [K10843; EC 5.6.2.4]
* GTF2H5 (104157182): general transcription factor IIH subunit 5 [K10845]
* CDK7 (104155430): cyclin-dependent kinase 7 [K02202; EC 2.7.11.22, 2.7.11.23]
* CCNH (104168160): cyclin-H [K06634]
* GTF2I (104167174): general transcription factor II-I [K03121]

Related pathways:
* RNA polymerase; Nucleotide excision repair
